Phospholipid metabolism in Paraglaciecola hydrolytica

Class: Lipid metabolism. Proteins placed by automatic annotation (unreviewed entries).

Member: acyl phosphate:glycerol-3-phosphate acyltransferase (EC 2.3.1.275). Genes: plsY (AX660_16085, A0A136A064)
  an acyl phosphate + sn-glycerol 3-phosphate = a 1-acyl-sn-glycero-3-phosphate + phosphate [RHEA:34075]
Member: phosphate acyltransferase (EC 2.3.1.274). Genes: plsX (AX660_11115, A0A136A2G4)
  a fatty acyl-[ACP] + phosphate = an acyl phosphate + holo-[ACP] [RHEA:42292]
